Glutathione biosynthesis in Phormidesmis priestleyi ULC007

Class: Sulfur metabolism. Proteins placed by automatic annotation (unreviewed entries).

Sub-pathway: glutathione from L-cysteine and L-glutamate
Step 2 of 2: glutathione synthase (EC 6.3.2.3). Genes: gshB (C7B65_09540, A0A2T1DHE8)
  gamma-L-glutamyl-L-cysteine + glycine + ATP = glutathione + ADP + phosphate + H(+) [RHEA:13557]
